Organism: Alteraurantiacibacter aquimixticola. Proteins placed by automatic annotation (unreviewed entries).

Sub-pathway: protoheme from protoporphyrin-IX
Step 1 of 1: protoporphyrin ferrochelatase (EC 4.98.1.1); coproporphyrin ferrochelatase (EC 4.99.1.9). Genes: hemH (E5222_11805, A0A4T3EY49)
  heme b + 2 H(+) = protoporphyrin IX + Fe(2+) [RHEA:22584]
  Fe-coproporphyrin III + 2 H(+) = coproporphyrin III + Fe(2+) [RHEA:49572]

Pathway: protoheme biosynthesis (porphyrin-containing compound metabolism) in Alteraurantiacibacter aquimixticola.
